Organism: Larus smithsonianus. Proteins placed by automatic annotation (unreviewed entries).

Sub-pathway: glutaryl-CoA from L-lysine
Step 1 of 6: saccharopine dehydrogenase (NADP(+), L-lysine-forming) (EC 1.5.1.8); saccharopine dehydrogenase (NAD(+), L-glutamate-forming) (EC 1.5.1.9). Genes: Aass (LARSMI_R03129, A0A852GZ57)
  L-saccharopine + NADP(+) + H2O = L-lysine + 2-oxoglutarate + NADPH + H(+) [RHEA:19373]
  L-saccharopine + NAD(+) + H2O = (S)-2-amino-6-oxohexanoate + L-glutamate + NADH + H(+) [RHEA:24520]

Not placed at a step:
Other members. Genes: Dlst (LARSMI_R02611, A0A852HCQ3)

Pathway: L-lysine degradation via saccharopine pathway (amino-acid degradation) in Larus smithsonianus.
